Amino acid metabolism > biosynthesis > shikimate family > tryptophan > anthranilate phosphoribosyltransferase
Musa acuminata, MapMan bin assignment (PLAZA 5.0)

Identifier: 4.1.5.3.2
Parent bin: Amino acid metabolism > biosynthesis > shikimate family > tryptophan

Genes assigned to this bin (1):
- Ma11_g11990
